Organism: Calamus simplicifolius
Source: MapMan bin assignment (PLAZA 5.0)

Genes assigned to this bin (9):
CALSI_Maker00005856, CALSI_Maker00015939, CALSI_Maker00015940, CALSI_Maker00015941, CALSI_Maker00015944, CALSI_Maker00019691, CALSI_Maker00019849, CALSI_Maker00019852, CALSI_Maker00048021

MapMan bin: Amino acid metabolism > amino acid racemization > PLP-independent amino acid racemase
Identifier: 4.3.2
Parent bin: Amino acid metabolism > amino acid racemization
